A KEGG organism pathway
Organism: Paenibacillus salivarius (Prokaryotes > Bacteria > Bacilli > Paenibacillus)
The steps and any description are KEGG's general ones. This genome's genes are matched to them by orthology.
Only part of this genome's gene assignments is listed here.

[Genes]
  ftsE (ACSFXJ_23285): cell division transport system ATP-binding protein [K09812]

This pathway is ABC transporters - Paenibacillus salivarius.
KEGG pathway pady02010
Class: Environmental Information Processing > Membrane transport
